Organism: Hydrogenivirga caldilitoris. Proteins placed by automatic annotation (unreviewed entries).

Sub-pathway: S-adenosylmethioninamine from S-adenosyl-L-methionine
Step 1 of 1: adenosylmethionine decarboxylase (EC 4.1.1.50). Genes: speH (BCF55_1455, A0A497XQA6)
  S-adenosyl-L-methionine + H(+) = S-adenosyl 3-(methylsulfanyl)propylamine + CO2 [RHEA:15981]

Pathway: S-adenosylmethioninamine biosynthesis (amine and polyamine biosynthesis) in Hydrogenivirga caldilitoris.
